Organism: Chryseobacterium oleae. Proteins placed by automatic annotation (unreviewed entries).

Member: tRNA (guanine(46)-N(7))-methyltransferase (EC 2.1.1.33). Genes: trmB (SAMN05421594_3496, A0A1I5ACK5)
  guanosine(46) in tRNA + S-adenosyl-L-methionine = N(7)-methylguanosine(46) in tRNA + S-adenosyl-L-homocysteine [RHEA:42708]

Pathway: N(7)-methylguanine-tRNA biosynthesis (trna modification) in Chryseobacterium oleae.
